LPS lipid A biosynthesis in Nitrincola lacisaponensis

Class: Bacterial outer membrane biogenesis. Proteins placed by automatic annotation (unreviewed entries).

Member: UDP-N-acetylglucosamine diphosphorylase (EC 2.7.7.23); glucosamine-1-phosphate N-acetyltransferase (EC 2.3.1.157). Genes: glmU (ADINL_2673, A0A063Y2K6)
  N-acetyl-alpha-D-glucosamine 1-phosphate + UTP + H(+) = UDP-N-acetyl-alpha-D-glucosamine + diphosphate [RHEA:13509]
  alpha-D-glucosamine 1-phosphate + acetyl-CoA = N-acetyl-alpha-D-glucosamine 1-phosphate + CoA + H(+) [RHEA:13725]
Member: UDP-3-O-(3-hydroxymyristoyl)glucosamine N-acyltransferase (EC 2.3.1.191). Genes: lpxD (ADINL_1080, A0A063Y2H6)
  a UDP-3-O-[(3R)-3-hydroxyacyl]-alpha-D-glucosamine + a (3R)-hydroxyacyl-[ACP] = a UDP-2-N,3-O-bis[(3R)-3-hydroxyacyl]-alpha-D-glucosamine + holo-[ACP] + H(+) [RHEA:53836]
Member: lipid-A-disaccharide synthase (EC 2.4.1.182). Genes: lpxB (ADINL_1083, A0A063Y6Y1)
  a lipid X + a UDP-2-N,3-O-bis[(3R)-3-hydroxyacyl]-alpha-D-glucosamine = a lipid A disaccharide + UDP + H(+) [RHEA:67828]
